MapMan bin: Photosynthesis > photophosphorylation > photosystem II > repair and reassembly cycle > assembly factor (LQY1)
Species: Setaria viridis
Database: MapMan bin assignment (PLAZA 5.0)
Identifier: 1.1.1.4.9
Parent bin: Photosynthesis > photophosphorylation > photosystem II > repair and reassembly cycle

Genes assigned to this bin (1):
- LOC117846342 (protein SPA, chloroplastic)
